Urea cycle in Haloferax mediterranei ATCC 33500

Class: Nitrogen metabolism. Proteins placed by automatic annotation (unreviewed entries).

Sub-pathway: L-ornithine and urea from L-arginine
Step 1 of 1: arginase (EC 3.5.3.1). Genes: C439_02302 (I3R530)
  L-arginine + H2O = urea + L-ornithine [RHEA:20569]
